Organism: Hordeum vulgare
Source: MapMan bin assignment (PLAZA 5.0)

Genes assigned to this bin (3):
- Horvu_MOREX_2H01G757500
- Horvu_MOREX_3H01G540900
- Horvu_MOREX_5H01G262200

MapMan bin: Redox homeostasis > tocopherol biosynthesis > phytol kinase (VTE5)
Identifier: 10.6.7
Parent bin: Redox homeostasis > tocopherol biosynthesis
